TCA cycle in Corynebacterium simulans PES1
Subsystem of EMBL GEMs Corynebacterium simulans PES1, a genome-scale metabolic model of Corynebacterium simulans PES1. It holds 3 reactions and 3 genes.
The model file names no subsystems; reactions are grouped by the subsystem or pathway that their identifiers have in BiGG, VMH, KEGG or MetaCyc, so a group may be only a fragment of its pathway.

reaction | equation | compartment | EC | gene rule | PMID
Pyruvate carboxylase | ATP + Bicarbonate + Pyruvate -> ADP + H+ + Oxaloacetate + Phosphate | cytosol | 6.4.1.1 | WP_062035766.1 or WP_062038749.1 | -
Pyruvate dehydrogenase (dihydrolipoamide dehydrogenase) reversible | NAD+ + Dihydrolipoamide -> H+ + NADH + Lipoamide | cytosol | 1.8.1.4 | WP_061920262.1 | -
Oxoglutarate dehydrogenase (lipoamide) | 2-Oxoglutarate + H+ + Lipoamide <-> CO2 + S Succinyldihydrolipoamide | cytosol | 1.2.4.2 | - | -

Genes: WP_062035766.1, WP_062038749.1, WP_061920262.1